A KEGG organism pathway
Organism: Paraburkholderia graminis (Prokaryotes > Bacteria > Betaproteobacteria > Paraburkholderia)
Projected from a reference pathway through KEGG orthologs, so not all of it need apply to this organism.

[Reaction sequence 1]
(1) L-Tyrosine <=> 3-(4-Hydroxyphenyl)pyruvate. L-Tyrosine + 2-Oxoglutarate <=> 3-(4-Hydroxyphenyl)pyruvate + L-Glutamate (R00734, EC 2.6.1.57, 2.6.1.9). Catalysed by histidinol-phosphate aminotransferase: CUJ91_01855, CUJ91_13435, CUJ91_16180; aromatic-amino-acid transaminase: CUJ91_06165, CUJ91_22945, CUJ91_32455.
(2) 3-(4-Hydroxyphenyl)pyruvate => Homogentisate. 3-(4-Hydroxyphenyl)pyruvate + Oxygen <=> Homogentisate + CO2 (R02521, EC 1.13.11.27). Catalysed by 4-hydroxyphenylpyruvate dioxygenase: hppD (CUJ91_16780), CUJ91_18725.
(3) Homogentisate => 4-Maleylacetoacetate. Homogentisate + Oxygen <=> 4-Maleylacetoacetate (R02519, EC 1.13.11.5). Catalysed by homogentisate 1,2-dioxygenase: CUJ91_02850.
(4) 4-Maleylacetoacetate <=> 4-Fumarylacetoacetate (R03181, EC 5.2.1.2). Catalysed by maleylacetoacetate isomerase: maiA (CUJ91_01830).
(5) 4-Fumarylacetoacetate => Acetoacetate + Fumarate. Acetoacetate + Fumarate <=> 4-Fumarylacetoacetate + H2O (R01364, EC 3.7.1.2). Catalysed by fumarylacetoacetase: fahA (CUJ91_02855), fahA (CUJ91_26325); fumarylacetoacetate (FAA) hydrolase: CUJ91_01395.

[Reaction sequence 2]
(1) 3,4-Dihydroxyphenylacetate <=> 2-Hydroxy-5-carboxymethylmuconate semialdehyde. 3,4-Dihydroxyphenylacetate + Oxygen <=> 2-Hydroxy-5-carboxymethylmuconate semialdehyde (R03303, EC 1.13.11.15). Catalysed by 3,4-dihydroxyphenylacetate 2,3-dioxygenase: hpaD (CUJ91_20140).
(2) 2-Hydroxy-5-carboxymethylmuconate semialdehyde <=> 5-Carboxymethyl-2-hydroxymuconate. 2-Hydroxy-5-carboxymethylmuconate semialdehyde + NAD+ + H2O <=> 5-Carboxymethyl-2-hydroxymuconate + NADH + H+ (R04418, EC 1.2.1.60). Catalysed by 5-carboxymethyl-2-hydroxymuconic-semialdehyde dehydrogenase: hpaE (CUJ91_20145).
(3) 5-Carboxymethyl-2-hydroxymuconate <=> 5-Carboxy-2-oxohept-3-enedioate (R04379, EC 5.3.3.10). Catalysed by 5-carboxymethyl-2-hydroxymuconate isomerase: CUJ91_20135.
(4) 5-Carboxy-2-oxohept-3-enedioate => 2-Hydroxyhepta-2,4-dienedioate. 5-Carboxy-2-oxohept-3-enedioate <=> 2-Hydroxyhepta-2,4-dienedioate + CO2 (R04380, EC 4.1.1.68). Catalysed by 5-oxopent-3-ene-1,2,5-tricarboxylate decarboxylase / 2-hydroxyhepta-2,4-diene-1,7-dioate isomerase: CUJ91_20150, CUJ91_20155.
(5) 2-Hydroxyhepta-2,4-dienedioate <=> 2-Oxohept-3-enedioate. 2-Oxohept-3-enedioate <=> 2-Hydroxyhepta-2,4-dienedioate (R04134, EC 5.3.3.-). Catalysed by 5-oxopent-3-ene-1,2,5-tricarboxylate decarboxylase / 2-hydroxyhepta-2,4-diene-1,7-dioate isomerase: CUJ91_20150, CUJ91_20155.

[Further reactions]
3,4-Dihydroxyphenylacetaldehyde => 3,4-Dihydroxyphenylacetate. 3,4-Dihydroxyphenylacetaldehyde + NAD+ + H2O <=> 3,4-Dihydroxyphenylacetate + NADH + H+ (R03300, EC 1.2.1.39). Catalysed by phenylacetaldehyde dehydrogenase: CUJ91_25005.
4-Hydroxyphenylacetaldehyde <=> 4-Hydroxyphenylacetate. 4-Hydroxyphenylacetaldehyde + NAD+ + H2O <=> 4-Hydroxyphenylacetate + NADH + H+ (R02695, EC 1.2.1.39). Catalysed by phenylacetaldehyde dehydrogenase: CUJ91_25005.
3-Fumarylpyruvate => Pyruvate + Fumarate. 3-Fumarylpyruvate + H2O <=> Fumarate + Pyruvate (R01085, EC 3.7.1.20). Catalysed by fumarylpyruvate hydrolase: CUJ91_01825.
4-Hydroxyphenylacetate => 3,4-Dihydroxyphenylacetate. 4-Hydroxyphenylacetate + Oxygen + NADH + H+ <=> 3,4-Dihydroxyphenylacetate + NAD+ + H2O (R02698, EC 1.14.14.9). Catalysed by flavin reductase (NADH): hpaC (CUJ91_29455).
2-Hydroxyhepta-2,4-dienedioate => 2,4-Dihydroxyhept-2-enedioate. 2-Hydroxyhepta-2,4-dienedioate + H2O <=> 2,4-Dihydroxyhept-2-enedioate (R06897, EC 4.2.1.-). Catalysed by 2-oxo-hept-3-ene-1,7-dioate hydratase: hpaH (CUJ91_20130).
2,4-Dihydroxyhept-2-enedioate => Succinate semialdehyde. Succinate semialdehyde + Pyruvate <=> 2,4-Dihydroxyhept-2-enedioate (R01647, EC 4.1.2.52). Catalysed by 4-hydroxy-2-oxoheptanedioate aldolase: hpaI (CUJ91_20125), CUJ91_24955.
Succinate semialdehyde => Succinate. Succinate semialdehyde + NAD+ + H2O <=> Succinate + NADH + H+ (R00713, EC 1.2.1.16). Catalysed by succinate-semialdehyde dehydrogenase / glutarate-semialdehyde dehydrogenase: CUJ91_09230, gabD (CUJ91_19120), CUJ91_27370, gabD (CUJ91_30325).
Succinate semialdehyde => Succinate. Succinate semialdehyde + NADP+ + H2O <=> Succinate + NADPH + H+ (R00714, EC 1.2.1.16, 1.2.1.79). Catalysed by succinate-semialdehyde dehydrogenase / glutarate-semialdehyde dehydrogenase: CUJ91_09230, gabD, CUJ91_27370.
2-Oxohept-3-enedioate => 2,4-Dihydroxyhept-2-enedioate. 2-Oxohept-3-enedioate + H2O <=> 2,4-Dihydroxyhept-2-enedioate (R04132, EC 4.2.1.-). Catalysed by 2-oxo-hept-3-ene-1,7-dioate hydratase: hpaH.
3-Hydroxyphenylacetate => 3,4-Dihydroxyphenylacetate. 3-Hydroxyphenylacetate + Oxygen + NADH + H+ <=> 3,4-Dihydroxyphenylacetate + NAD+ + H2O (R03299, EC 1.14.14.9). Catalysed by flavin reductase (NADH): hpaC.
(R)-3-(4-Hydroxyphenyl)lactate <=> 3-(4-Hydroxyphenyl)pyruvate. (R)-3-(4-Hydroxyphenyl)lactate + NAD+ <=> 3-(4-Hydroxyphenyl)pyruvate + NADH + H+ (R03337, EC 1.1.1.237). Catalysed by hydroxycarboxylate dehydrogenase B: CUJ91_22670.
(R)-3-(4-Hydroxyphenyl)lactate <=> 3-(4-Hydroxyphenyl)pyruvate. (R)-3-(4-Hydroxyphenyl)lactate + NADP+ <=> 3-(4-Hydroxyphenyl)pyruvate + NADPH + H+ (R03339, EC 1.1.1.237). Catalysed by hydroxycarboxylate dehydrogenase B: CUJ91_22670.
3,4-Dihydroxyphenylethyleneglycol <=> 3,4-Dihydroxymandelaldehyde. 3,4-Dihydroxyphenylethyleneglycol + NAD+ <=> 3,4-Dihydroxymandelaldehyde + NADH + H+ (R04880, EC 1.1.1.1). Catalysed by S-(hydroxymethyl)glutathione dehydrogenase / alcohol dehydrogenase: CUJ91_14660, CUJ91_31635; alcohol dehydrogenase, propanol-preferring: CUJ91_26825, CUJ91_32195.

Name of this pathway: Tyrosine metabolism - Paraburkholderia graminis
KEGG pathway pgp00350
Class: Metabolism > Amino acid metabolism

[Modules complete in this genome]
Tyrosine degradation, tyrosine => homogentisate (M00044)
Homoprotocatechuate degradation, homoprotocatechuate => 2-oxohept-3-enedioate (M00533)
